Flp/Tad pili in Crossiella CA-258035

Genome GCF_030064675.1 (Actinomycetota); 6 of 12 orthologous groups present.

- CpaB, Flp/Tad pilus assembly protein CpaB/RcpC (COG3745): N8J89_RS03355 (WP_283662883.1, 210 aa)
- CpaE, Flp/Tad pilus assembly ATPase CpaE/TadZ, contains N-terminal REC/TadZ_N domain (COG4963): N8J89_RS01500 (WP_283662572.1, 354 aa)
- CpaF, Flp/Tad pilus assembly ATPase CpaF/TadA (COG4962): N8J89_RS01505 (WP_283662573.1, 385 aa), N8J89_RS03835 (WP_283662974.1, 454 aa)
- TadB, Flp/Tad pilus assembly platform protein TadB (COG4965): N8J89_RS01510 (WP_283662574.1, 276 aa), N8J89_RS03830 (WP_283662973.1, 295 aa)
- TadC, Flp/Tad pilus assembly platform protein TadC (COG2064): N8J89_RS01515 (WP_283662575.1, 234 aa)
- TadD, Flp/Tad pilus assembly pilotin TadD, contains TPR repeats (COG5010): N8J89_RS23485 (WP_283659155.1, 286 aa), N8J89_RS30050 (WP_283660366.1, 1600 aa)
Not found in this genome: CpaA (COG4960), CpaC (COG4964), Flp (COG3847), RcpB (COG6008), TadE (COG4961), TadF (COG6007)
